Hydrogen sulfide biosynthesis in Malassezia pachydermatis

Class: Sulfur metabolism. Proteins placed by automatic annotation (unreviewed entries).

Sub-pathway: sulfite from sulfate
Step 1 of 3: sulfate adenylyltransferase (EC 2.7.7.4); adenylyl-sulfate kinase (EC 2.7.1.25). Genes: MET3 (Malapachy_2443, A0A0M8MXD1)
  sulfate + ATP + H(+) = adenosine 5'-phosphosulfate + diphosphate [RHEA:18133]
  adenosine 5'-phosphosulfate + ATP = 3'-phosphoadenylyl sulfate + ADP + H(+) [RHEA:24152]
Step 2 of 3: adenylyl-sulfate kinase (EC 2.7.1.25). Genes: Malapachy_0916 (A0A0M8MMF3)
  adenosine 5'-phosphosulfate + ATP = 3'-phosphoadenylyl sulfate + ADP + H(+) [RHEA:24152]
